# Vesicle trafficking > endocytic trafficking > ESCRT-mediated sorting > ESCRT-III complex

Organism: Petunia axillaris
Source: MapMan bin assignment (PLAZA 5.0)

Vesicle trafficking > endocytic trafficking > ESCRT-mediated sorting > ESCRT-III complex > component VPS20 (2):
Peaxi162Scf00169g00092 Peaxi162Scf01205g00036

Vesicle trafficking > endocytic trafficking > ESCRT-mediated sorting > ESCRT-III complex > component VPS32/SNF7 (4):
Peaxi162Scf00247g00516, Peaxi162Scf00354g00067, Peaxi162Scf00498g00027, Peaxi162Scf00840g00114

Vesicle trafficking > endocytic trafficking > ESCRT-mediated sorting > ESCRT-III complex > component VPS2/CHMP2 (3):
Peaxi162Scf00987g00413, Peaxi162Scf00240g00129, Peaxi162Scf00498g00721

Vesicle trafficking > endocytic trafficking > ESCRT-mediated sorting > ESCRT-III complex > component VPS24 (2):
Peaxi162Scf00114g00811, Peaxi162Scf00892g00008

Vesicle trafficking > endocytic trafficking > ESCRT-mediated sorting > ESCRT-III complex > associated component VPS46/CHMP1 (2):
Peaxi162Scf00038g00126, Peaxi162Scf00207g01136

Vesicle trafficking > endocytic trafficking > ESCRT-mediated sorting > ESCRT-III complex > associated component VPS60 (2):
Peaxi162Scf00120g01529, Peaxi162Scf00519g00041

Vesicle trafficking > endocytic trafficking > ESCRT-mediated sorting > ESCRT-III complex > associated component FREE1 (3):
Peaxi162Scf00328g00527, Peaxi162Scf00439g00048, Peaxi162Scf00860g00435

Vesicle trafficking > endocytic trafficking > ESCRT-mediated sorting > ESCRT-III complex > regulatory component PROS (1):
Peaxi162Scf00643g00047

Identifier: 22.4.1.3
Parent bin: Vesicle trafficking > endocytic trafficking > ESCRT-mediated sorting
Child terms with annotated genes: Vesicle trafficking > endocytic trafficking > ESCRT-mediated sorting > ESCRT-III complex > component VPS20 (2); Vesicle trafficking > endocytic trafficking > ESCRT-mediated sorting > ESCRT-III complex > component VPS32/SNF7 (4); Vesicle trafficking > endocytic trafficking > ESCRT-mediated sorting > ESCRT-III complex > component VPS2/CHMP2 (3); Vesicle trafficking > endocytic trafficking > ESCRT-mediated sorting > ESCRT-III complex > component VPS24 (2); Vesicle trafficking > endocytic trafficking > ESCRT-mediated sorting > ESCRT-III complex > associated component VPS46/CHMP1 (2); Vesicle trafficking > endocytic trafficking > ESCRT-mediated sorting > ESCRT-III complex > associated component VPS60 (2); Vesicle trafficking > endocytic trafficking > ESCRT-mediated sorting > ESCRT-III complex > associated component FREE1 (3); Vesicle trafficking > endocytic trafficking > ESCRT-mediated sorting > ESCRT-III complex > regulatory component PROS (1)
